DNA replication - Kushneria konosiri
KEGG pathway kus03030
Organism: Kushneria konosiri (Prokaryotes > Bacteria > other Gammaproteobacteria > Kushneria)
Genes are placed on KEGG's reference pathway by orthology. The organism may not use every step.
Class: Genetic Information Processing > Replication and repair

A complex network of interacting proteins and enzymes is required for DNA replication. Generally, DNA replication follows a multistep enzymatic pathway. At the DNA replication fork, a DNA helicase (DnaB or MCM complex) precedes the DNA synthetic machinery and unwinds the duplex parental DNA in cooperation with the SSB or RPA. On the leading strand, replication occurs continuously in a 5 to 3 direction, whereas on the lagging strand, DNA replication occurs discontinuously by synthesis and joining of short Okazaki fragments. In prokaryotes, the leading strand replication apparatus consists of a DNA polymerase (pol III core), a sliding clamp (beta), and a clamp loader (gamma delta complex). The DNA primase (DnaG) is needed to form RNA primers. Normally, during replication of the lagging-strand DNA template, an RNA primer is removed either by an RNase H or by the 5 to 3 exonuclease activity of DNA pol I, and the DNA ligase joins the Okazaki fragments. In eukaryotes, three DNA polymerases (alpha, delta, and epsilon) have been identified. DNA primase forms a permanent complex with DNA polymerase alpha. PCNA and RFC function as a clamp and a clamp loader. FEN 1 and RNase H1 remove the RNA from the Okazaki fragments and DNA ligase I joins the DNA.

Genes
- B9G99_14530: DNA polymerase III subunit epsilon [K02342; EC 2.7.7.7]
- B9G99_14565: DNA polymerase III subunit epsilon [K02342; EC 2.7.7.7]
- B9G99_09050: DNA polymerase III subunit epsilon [K02342; EC 2.7.7.7]
- B9G99_02650: DNA polymerase III subunit alpha [K02337; EC 2.7.7.7]
- B9G99_00680: hypothetical protein [K02343; EC 2.7.7.7]
- B9G99_14030: DNA polymerase III subunit delta' [K02341; EC 2.7.7.7]
- B9G99_00470: DNA polymerase III subunit delta [K02340; EC 2.7.7.7]
- B9G99_09790: DNA polymerase III subunit chi [K02339; EC 2.7.7.7]
- B9G99_05460: DNA polymerase III subunit beta [K02338; EC 2.7.7.7]
- B9G99_11730: replicative DNA helicase [K02314; EC 5.6.2.3]
- B9G99_11990: DNA primase [K02316; EC 2.7.7.101]
- B9G99_03460: single-stranded DNA-binding protein [K03111]
- B9G99_14525: ribonuclease HI [K03469; EC 3.1.26.4]
- B9G99_02655: ribonuclease HII [K03470; EC 3.1.26.4]
- B9G99_08635: DNA polymerase I [K02335; EC 2.7.7.7]
- ligA (B9G99_11010): DNA ligase (NAD(+)) LigA [K01972; EC 6.5.1.2]
- B9G99_04785: DNA ligase B [K01972; EC 6.5.1.2]
